3,8-divinyl-chlorophyllide a biosynthesis I (aerobic, light-dependent)

Organism: Zea mays Ky21
Source: MaizeGDB_E2P2_Ky21 E2P2 pathway table (computationally predicted pathway/genome database)

Identifier: CHLOROPHYLL-SYN
Synonyms: light-dependent aerobic 3,8-divinyl-chlorophyllide a biosynthesis I; light-dependent aerobic chlorophyllide a biosynthesis I
Pathway class: Chlorophyllide a Biosynthesis
Linked pathways: chlorophyllide a -> chlorophyll a biosynthesis I; uroporphyrinogen-III -> tetrapyrrole biosynthesis I (from glutamate)
Evidence in the reference record: computational, experimental
References: PMID 1392602, 7889936, 20127142, 8616232

Summary (from the reference record of this pathway):
General Information: Chlorophyll is a green photosynthetic pigment found in photosynthetic plants, algae, and bacteria. Its name is derived from ancient Greek: chloros = green and phyllon = leaf. Chlorophyll absorbs mostly in the blue and, to a lesser extent, red portions of the electromagnetic spectrum, hence its intense green color. There are several variants of chlorophyll (for example, see chlorophyll cycle for the biosynthesis of chlorophyll b and bacteriochlorophyll a biosynthesis for the biosynthesis of bacteriochlorophyll a). T This pathway describes the formation of chlorophyllide a, an important intermediate in the biosynthesis of all chlorophylls. About This Pathway The biosynthetic pathway of chlorophylls begins with the condensation of eight molecules of 5-aminolevulinate (ALA, originating from L-glutamate) to uroporphyrinogen-III, the first cyclic tetrapyrrole (see tetrapyrrole biosynthesis I (from glutamate)). This compound is then sequentially converted to protoporphyrin IX, which is the branch-point intermediate to hemes and chlorophylls. The incorporation of Mg2+ into protoporphyrin IX occurs at the next step, resulting in the formation of Mg-protoporphyrin (MgP). A methyl transferase subsequently converts MgP into magnesium-protoporphyrin IX 13-monomethyl ester (MgPMME), which is the substrate for a cyclase reaction, involving molecular oxygen. The cyclase forms 3,8-divinyl protochlorophyllide a, an intermediate that contains a fifth ring (ring E), characteristic of all chlorophylls. Finally, a combined action by 3,8-divinyl protochlorophyllide a 8-vinyl-reductase (NADPH) and protochlorophyllide oxidoreductase results in the light-dependent formation of chlorophyllide a. This biosynthetic pathway, which occurs in all aerobic photosynthetic organisms, has been described through genetic analysis of bacterial mutants and in vitro reconstitution of individual reactions [PMID 9442890, 12242396, 14617630].

Steps:
1. uroporphyrinogen-III + 4 H+ => coproporphyrinogen III + 4 CO2 (EC 4.1.1.37; UROGENDECARBOX-RXN)
   enzyme: uroporphyrinogen decarboxylase, encoded by Zm00031ab016750, Zm00031ab054260, Zm00031ab110560, Zm00031ab165500, Zm00031ab237580, Zm00031ab333310, Zm00031ab372860, Zm00031ab372880
2. coproporphyrinogen III + dioxygen + 2 H+ => protoporphyrinogen IX + 2 CO2 + 2 H2O (EC 1.3.3.3; RXN0-1461)
   enzyme: coproporphyrinogen oxidase, encoded by Zm00031ab073640, Zm00031ab448390
3. protoporphyrinogen IX + 3 dioxygen => protoporphyrin IX + 3 hydrogen peroxide (EC 1.3.3.4; PROTOPORGENOXI-RXN)
   enzyme: protoporphyrinogen oxidase, encoded by Zm00031ab081900, Zm00031ab134150, Zm00031ab346010
4. ATP + protoporphyrin IX + Mg2+ + H2O => 3 H+ + Mg-protoporphyrin + phosphate + ADP (EC 6.6.1.1; RXN1F-20)
   enzyme: magnesium chelatase, encoded by Zm00031ab068930, Zm00031ab220780, Zm00031ab309260, Zm00031ab424790, Zm00031ab451520
5. S-adenosyl-L-methionine + Mg-protoporphyrin => S-adenosyl-L-homocysteine + magnesium-protoporphyrin IX 13-monomethyl ester (EC 2.1.1.11; RXN-MG-PROTOPORPHYRIN-METHYLESTER-SYN)
   enzyme: magnesium protoporphyrin IX methyltransferase, encoded by Zm00031ab280640
6. magnesium-protoporphyrin IX 13-monomethyl ester + dioxygen + NADPH + H+ => 131-hydroxy-magnesium-protoporphyrin IX 13-monomethyl ester + NADP+ + H2O (EC 1.14.13.81; RXN-5282)
   no enzyme is linked to this step in the database
7. 131-hydroxy-magnesium-protoporphyrin IX 13-monomethyl ester + NADPH + H+ + dioxygen => 131-oxo-magnesium-protoporphyrin IX 13-monomethyl ester + NADP+ + 2 H2O (EC 1.14.13.81; RXN-5283)
   no enzyme is linked to this step in the database
8. 131-oxo-magnesium-protoporphyrin IX 13-monomethyl ester + dioxygen + NADPH => 3,8-divinyl protochlorophyllide a + NADP+ + 2 H2O (EC 1.14.13.81; RXN-5284)
   no enzyme is linked to this step in the database
9. 3,8-divinyl protochlorophyllide a + NADPH + H+ + hν => NADP+ + 3,8-divinyl chlorophyllide a (EC 1.3.1.33; RXN-5285)
   enzyme: protochlorophyllide reductase, encoded by Zm00031ab046440, Zm00031ab068560, Zm00031ab230060

Genes (22): Zm00031ab016750, Zm00031ab054260, Zm00031ab110560, Zm00031ab165500, Zm00031ab237580, Zm00031ab333310, Zm00031ab372860, Zm00031ab372880, Zm00031ab073640, Zm00031ab448390, Zm00031ab081900, Zm00031ab134150, Zm00031ab346010, Zm00031ab068930, Zm00031ab220780, Zm00031ab309260, Zm00031ab424790, Zm00031ab451520, Zm00031ab280640, Zm00031ab046440, Zm00031ab068560, Zm00031ab230060
